Glutathione biosynthesis in Tachuris rubrigastra

Class: Sulfur metabolism. Proteins placed by automatic annotation (unreviewed entries).

Sub-pathway: glutathione from L-cysteine and L-glutamate
Step 1 of 2: glutamate--cysteine ligase (EC 6.3.2.2). Genes: Gclc (TACRUB_R13031, A0A7K4WA36)
  L-cysteine + L-glutamate + ATP = gamma-L-glutamyl-L-cysteine + ADP + phosphate + H(+) [RHEA:13285]
Step 2 of 2: glutathione synthase (EC 6.3.2.3). Genes: Gss (TACRUB_R10089, A0A7K4WE59)
  gamma-L-glutamyl-L-cysteine + glycine + ATP = glutathione + ADP + phosphate + H(+) [RHEA:13557]
  gamma-L-glutamyl-(2S)-2-aminobutanoate + glycine + ATP = ophthalmate + ADP + phosphate + H(+) [RHEA:72075]

Not placed at a step:
Other members. Genes: Gclm (TACRUB_R11261, A0A7K4W0L5)
